One subsystem of Trichuris-muris-Bay-2023-iTMU798 (StochasticBiology/MROs), a genome-scale metabolic model of Trichuris muris: 6 reactions and 6 genes.
The model file names no subsystems; reactions are grouped by the subsystem or pathway that their identifiers have in BiGG, VMH, KEGG or MetaCyc, so a group may be only a fragment of its pathway.

reaction | equation | compartment | EC | gene rule | PMID
RHEA:13237 | D-fructose 6-phosphate + L-glutamine → D-glucosamine 6-phosphate + L-glutamate | cytosol | 2.6.1.16 | TMUE_3000012417 | -
RHEA:41932 | H2O + hexadecanoyl-[ACP] → hexadecanoate + H(+) + holo-[ACP] | cytosol | 3.1.2.14 | TMUE_2000008856 | -
RHEA:23820 | GDP-alpha-D-mannose → H2O + GDP-4-dehydro-alpha-D-rhamnose | cytosol | 4.2.1.47 | TMUE_3000014686 | -
RHEA:27670 | H2O + 1D-myo-inositol 1-phosphate → myo-inositol + phosphate | cytosol | 3.1.3.25 | TMUE_3000010742 | -
RHEA:19889 | UTP + H(+) + alpha-D-glucose 1-phosphate ⇌ diphosphate + UDP-alpha-D-glucose | cytosol | 2.7.7.9 | TMUE_3000014493 | -
RHEA:23596 | H2O + 2 NAD(+) + UDP-alpha-D-glucose ⇌ 2 NADH + UDP-alpha-D-glucuronate + 3 H(+) | cytosol | 1.1.1.22 | TMUE_1000002828 | -

Genes: TMUE_3000012417, TMUE_2000008856, TMUE_3000014686, TMUE_3000010742, TMUE_1000002828, TMUE_3000014493

Subsystem: Cell Envelope Biosynthesis